Lactucaxanthin biosynthesis

Organism: Erythranthe guttata
Source: Plant Reactome R-MGU-1119492; GO: xanthophyll biosynthetic process (GO:0016123)

Inferred computationally, by protein orthology, from the curated rice pathway; names of forms and residue numbers follow that pathway's proteins.

Part of: Secondary metabolism

Steps in order:

(1) epsilon-ring hydroxylase
Inputs: epsilon-carotene + O2 + hydrogen donor
Outputs: epsilon,epsilon-carotene-3-diol + H2O + hydrogen acceptor
Compartment: cytosol
Catalyst: Migut.J00470.1
Followed by: step 2

(2) epsilon-ring hydroxylase
Inputs: epsilon,epsilon-carotene-3-diol + O2 + hydrogen donor
Outputs: lactucaxanthin + H2O + hydrogen acceptor
Compartment: cytosol
Catalyst: Migut.J00470.1

Genes (1): Migut.J00470.1